Tetrahydrofolate biosynthesis in Humidesulfovibrio mexicanus

Class: Cofactor biosynthesis. Proteins placed by automatic annotation (unreviewed entries).

Sub-pathway: 7,8-dihydrofolate from 2-amino-4-hydroxy-6-hydroxymethyl-7,8-dihydropteridine diphosphate and 4-aminobenzoate
Step 1 of 2: dihydropteroate synthase (EC 2.5.1.15). Genes: SAMN04488503_1418 (A0A238ZDN9)
  (7,8-dihydropterin-6-yl)methyl diphosphate + 4-aminobenzoate = 7,8-dihydropteroate + diphosphate [RHEA:19949]
Step 2 of 2: tetrahydrofolate synthase (EC 6.3.2.17); dihydrofolate synthase (EC 6.3.2.12). Genes: SAMN04488503_1291 (A0A238Z616)
  (6S)-5,6,7,8-tetrahydrofolyl-(gamma-L-Glu)(n) + L-glutamate + ATP = (6S)-5,6,7,8-tetrahydrofolyl-(gamma-L-Glu)(n+1) + ADP + phosphate + H(+) [RHEA:10580]
  7,8-dihydropteroate + L-glutamate + ATP = 7,8-dihydrofolate + ADP + phosphate + H(+) [RHEA:23584]
  (6R)-5,10-methylenetetrahydrofolyl-(gamma-L-Glu)(n) + L-glutamate + ATP = (6R)-5,10-methylenetetrahydrofolyl-(gamma-L-Glu)(n+1) + ADP + phosphate + H(+) [RHEA:51912]
  10-formyltetrahydrofolyl-(gamma-L-Glu)(n) + L-glutamate + ATP = 10-formyltetrahydrofolyl-(gamma-L-Glu)(n+1) + ADP + phosphate + H(+) [RHEA:51904]

Not placed at a step:
Other members. Genes: SAMN04488503_0063 (A0A239D341)
